# Vesicle trafficking > endocytic trafficking > Retromer-mediated protein recycling > BLOC-1 regulatory complex > component BLOS2

Organism: Lupinus albus
Source: MapMan bin assignment (PLAZA 5.0)

Genes assigned to this bin (1):
- Lalb_Chr21g0318141

Identifier: 22.4.2.4.2
Parent bin: Vesicle trafficking > endocytic trafficking > Retromer-mediated protein recycling > BLOC-1 regulatory complex
